L-isoleucine biosynthesis in Sphingomonas lutea

Class: Amino-acid biosynthesis. Proteins placed by automatic annotation (unreviewed entries).

Sub-pathway: L-isoleucine from 2-oxobutanoate
Step 2 of 4: ketol-acid reductoisomerase (NADP(+)) (EC 1.1.1.86); ketol-acid reductoisomerase [NAD(P)(+)] (EC 1.1.1.383). Genes: ilvC (H9L13_06940, A0A7G9SF41)
  (2R)-2,3-dihydroxy-3-methylbutanoate + NADP(+) = (2S)-2-acetolactate + NADPH + H(+) [RHEA:22068]
Step 4 of 4: branched-chain-amino-acid transaminase (EC 2.6.1.42). Genes: ilvE (H9L13_09570, A0A7G9SGC2)
  L-leucine + 2-oxoglutarate = 4-methyl-2-oxopentanoate + L-glutamate [RHEA:18321]
  L-isoleucine + 2-oxoglutarate = (S)-3-methyl-2-oxopentanoate + L-glutamate [RHEA:24801]
  L-valine + 2-oxoglutarate = 3-methyl-2-oxobutanoate + L-glutamate [RHEA:24813]
